# Nitrosomonas europaea ATCC 19718

Carbohydrate-active enzymes of this genome, by CAZy family (locus or protein name [GenBank protein]).
Taxonomy ID: 228410
Lineage: cellular organisms; Bacteria; Pseudomonadati; Pseudomonadota; Betaproteobacteria; Nitrosomonadales; Nitrosomonadaceae; Nitrosomonas; Nitrosomonas europaea
Glycoside Hydrolases (GH) in 18 proteins; GlycosylTransferases (GT) in 37 proteins; Carbohydrate-Binding Modules (CBM) in 1 proteins

GH3
  NE2320 [CAD86232.1]
GH19
  NE1176 [CAD85087.1]
GH23
  NE2226 [CAD86138.1]
  NE1615 (Slt) [CAD85526.1]
  NE1318 [CAD85229.1]
  NE2421 [CAD86333.1]
GH24
  NE2534 [CAD86446.1]
GH57
  NE2032 (AmyA) [CAD85943.1]
  NE2031 [CAD85942.1]
GH73
  NE0310 (FlgJ) [CAD84221.1]
GH88
  NE2344 [CAD86256.1]
GH102
  NE1510 [CAD85421.1]
GH103
  NE1033 [CAD84944.1]
GH186
  NE2437 (MdoG) [CAD86349.1]
GHnc
  NE2033 [CAD85944.1]
  NE2065 [CAD85976.1]
  NE1651 [CAD85562.1]
GT2
  NE2019 [CAD85930.1]
  NE2173 [CAD86084.1]
  NE0330 [CAD84241.1]
  NE2018 [CAD85929.1]
  NE0499 [CAD84410.1]
  NE1369 [CAD85280.1]
  NE2438 [CAD86350.1]
  NE1334 [CAD85245.1]
  NE1370 [CAD85281.1]
  NE0185 [CAD84096.1]
GT4
  NE0484 [CAD84395.1]
  NE2021 [CAD85932.1]
  NE0795 [CAD84706.1]
  NE2267 [CAD86179.1]
  NE2266 [CAD86178.1]
  NE1796 [CAD85707.1]
  NE1336 [CAD85247.1]
  NE0794 [CAD84705.1]
  NE2269 [CAD86181.1]
  sucrose synthase (Ss2;SuSyNe;NE1214) [CAD85125.1]
  NE1213 (Sps) [CAD85124.1]
GT5
  NE2264 (GlgA1) [CAD86176.1]
GT28
  NE0991 (MurG) [CAD84902.1]
GT35
  NE0466 [CAD84377.1]
  NE0074 [CAD83985.1]
GT41+GT4
  NE2092 [CAD86003.1]
GT51
  NE1628 (MtgA) [CAD85539.1]
  NE2317 (MrcA) [CAD86229.1]
GT104
  NE0898 [CAD84809.1]
GT119
  NE0990 (FtsW) [CAD84901.1]
  NE2066 (MdrB) [CAD85977.1]
GT121
  NE1682 [CAD85593.1]
  NE2016 [CAD85927.1]
GTnc
  NE0487 [CAD84398.1]
  NE1798 [CAD85709.1]
  NE1342 [CAD85253.1]
CBM48+GH13
  NE2029 (GlgB) [CAD85940.1]